Ctbp1
Organism: Mus musculus (translated from human by orthology)
Identifier: O88712
Protein name: C-terminal-binding protein 1

Regulation collected from pathway and interaction resources:
- Phosphorylation at Ser158 by Pak1 [PhosphoSite, REACH, RLIMS-P, SIGNOR, Sparser; PMID 12872159, 16999872, 20361981, 28007610, 29597073, 32075774]; Pak1 [SIGNOR; PMID 12872159]; Prkaa1 [PhosphoSite, RLIMS-P, SIGNOR; PMID 23291169]; Prkag2 [SIGNOR; PMID 23291169]; Prkag1 [SIGNOR; PMID 23291169]; Prkag3 [SIGNOR; PMID 23291169]; Prkab1 [SIGNOR; PMID 23291169]; Prkab2 [SIGNOR; PMID 23291169]; Prkaa2 [SIGNOR; PMID 23291169]; Pak6 [PhosphoSite]
- Phosphorylation at Ser423 by Hipk2 [SIGNOR; PMID 15708980]